A KEGG organism pathway
Organism: Microbacterium foliorum (Prokaryotes > Bacteria > Actinomycetota > Microbacterium)
The steps and any description are KEGG's general ones. This genome's genes are matched to them by orthology.

Reactions
* Phenol => Catechol. Phenol + Oxygen + NADPH + H+ <=> Catechol + NADP+ + H2O (R00815, EC 1.14.13.7). Catalysed by phenol 2-monooxygenase (NADPH): DXT68_04825.
* Crotonoyl-CoA => (S)-3-Hydroxybutanoyl-CoA. (S)-3-Hydroxybutanoyl-CoA <=> Crotonoyl-CoA + H2O (R03026, EC 4.2.1.17). Catalysed by enoyl-CoA hydratase: DXT68_14755.
* Benzamide => Benzoate. Benzamide + H2O <=> Benzoate + Ammonia (R05590, EC 3.5.1.4). Catalysed by amidase: DXT68_13835.

This pathway is Aminobenzoate degradation - Microbacterium foliorum.
KEGG pathway mfol00627
Class: Metabolism > Xenobiotics biodegradation and metabolism
